Target: Or2v1
Organism: Mus musculus (translated from human by orthology)
Evidence: text mining, prediction, high-throughput screens or automatic expansion of pathway diagrams; not curated as such by hand
Identifier: Q8VGD6
Protein name: Olfactory receptor 2V1

Text-mined or predicted regulation:
1. Transcription factors without a cited paper, each regulates transcription of Or2v1: E2f1, Egr1, Fos, Foxa1, Gata3, Stat1, Tfap2c [PAZAR, DoRothEA confidence D]